RNA processing > pre-mRNA splicing > spliceosome-associated non-snRNP MOS4-associated complex (MAC) > associated components > component Bud13
Carica papaya, MapMan bin assignment (PLAZA 5.0)

Identifier: 16.2.5.2.10
Parent bin: RNA processing > pre-mRNA splicing > spliceosome-associated non-snRNP MOS4-associated complex (MAC) > associated components

Genes assigned to this bin (3):
- Cpa.g.c30383
- Cpa.g.sc69.32
- Cpa.g.sc69.34
